# Taurine and hypotaurine metabolism - Colletotrichum fioriniae
KEGG pathway cfj00430
Organism: Colletotrichum fioriniae (Eukaryotes > Fungi > Ascomycetes > Sordariomycetes)
Derived from the reference map by orthology, which does not show that the pathway is active here.
Class: Metabolism > Metabolism of other amino acids

## Reactions
  Acetyl phosphate <=> Acetate. ATP + Acetate <=> ADP + Acetyl phosphate (R00315, EC 2.7.2.1). Catalysed by acetate kinase: CFIO01_08120.
  L-Cysteine => 3-Sulfino-L-alanine. L-Cysteine + Oxygen <=> 3-Sulfino-L-alanine (R00893, EC 1.13.11.20). Catalysed by cysteine dioxygenase: CFIO01_00039.
  L-Cysteate => Taurine. L-Cysteate <=> Taurine + CO2 (R01682, EC 4.1.1.15). Catalysed by glutamate decarboxylase: CFIO01_11476, CFIO01_04808, CFIO01_08849.
  L-Glutamate => 2-Oxoglutarate. L-Glutamate + NAD+ + H2O <=> 2-Oxoglutarate + Ammonia + NADH + H+ (R00243, EC 1.4.1.2). Catalysed by glutamate dehydrogenase: CFIO01_08692.
  Taurine => 5-L-Glutamyl-taurine. (5-L-Glutamyl)-peptide + Taurine <=> Peptide + 5-L-Glutamyl-taurine (R01687, EC 2.3.2.2). Catalysed by gamma-glutamyltranspeptidase / glutathione hydrolase: CFIO01_00569, CFIO01_04558, CFIO01_01997.
  3-Sulfino-L-alanine => Hypotaurine. 3-Sulfino-L-alanine <=> Hypotaurine + CO2 (R02466, EC 4.1.1.15). Catalysed by glutamate decarboxylase: CFIO01_11476, CFIO01_04808, CFIO01_08849.
  Hypotaurine => Taurine. Hypotaurine + NADPH + H+ + Oxygen <=> Taurine + NADP+ + H2O (R12959, EC 1.8.1.-). Catalysed by dimethylaniline monooxygenase (N-oxide forming) / hypotaurine monooxygenase: CFIO01_02678, CFIO01_01146, CFIO01_03956, CFIO01_03601.
